Salmonella enterica FDAARGOS_718

Carbohydrate-active enzymes of this genome, by CAZy family (locus or protein name [GenBank protein]).
Taxonomy ID: 28901
Lineage: cellular organisms; Bacteria; Pseudomonadati; Pseudomonadota; Gammaproteobacteria; Enterobacterales; Enterobacteriaceae; Salmonella
Glycoside Hydrolases (GH) in 52 proteins; GlycosylTransferases (GT) in 47 proteins; Carbohydrate Esterases (CE) in 3 proteins; Carbohydrate-Binding Modules (CBM) in 12 proteins

GH1
  FOC26_01460 (BglA) [QKW84215.1]
  FOC26_04990 [QKW84881.1]
GH2
  FOC26_01880 (UidA) [QKW84296.1]
GH3
  FOC26_14335 (NagZ) [QKW86581.1]
  FOC26_19750 (BglX) [QKW87565.1]
GH4
  FOC26_07450 (MelA) [QKW85315.1]
  FOC26_15270 [QKW86743.1]
GH8
  FOC26_04230 (BcsZ) [QKW84739.1]
GH13
  FOC26_16535 (TreY) [QKW86983.1]
  FOC26_08265 (TreC) [QKW85466.1]
  FOC26_04455 [QKW84781.1]
  FOC26_18685 (AmyA) [QKW87377.1]
GH18
  FOC26_15110 (fragment) [QKW86712.1]
GH18+CBM5
  FOC26_09090 [QKW85614.1]
GH19
  FOC26_18225 (fragment) [QKW87290.1]
GH19+CBM73
  FOC26_10180 [QKW85819.1]
GH23
  FOC26_01765 (MltC) [QKW84275.1]
  FOC26_00610 (IagB) [QKW84054.1]
  FOC26_14735 [QKW86649.1]
  FOC26_08910 (SltY) [QKW85579.1]
  FOC26_17840 (EmtA) [QKW87221.1]
  FOC26_21745 (MltF) [QKW87941.1]
GH23+CBM50+CBM50
  FOC26_10315 (MltD) [QKW85840.1]
GH24
  FOC26_04170 (fragment) [QKW84728.1]
  FOC26_14640 [QKW86632.1]
GH30
  FOC26_08140 (SrfJ) [QKW85441.1]
GH31
  FOC26_04865 (YicI) [QKW84861.1]
  FOC26_09210 [QKW85638.1]
  FOC26_06205 [QKW85094.1]
GH33
  FOC26_14900 [QKW86677.1]
GH37
  FOC26_17825 [QKW88177.1]
  FOC26_04160 (TreF) [QKW84726.1]
GH43
  FOC26_09755 [QKW85738.1]
GH73
  FOC26_14180 (FlgJ) [QKW86550.1]
  FOC26_04450 [QKW84780.1]
GH77
  FOC26_03765 (MalQ) [QKW84652.1]
GH102
  FOC26_01155 (MltA) [QKW84159.1]
GH103
  FOC26_00385 (MltB) [QKW84009.1]
GH105
  FOC26_18430 [QKW87331.1]
GH108
  FOC26_14835 [QKW86667.1]
  FOC26_09080 [QKW85612.1]
GH127
  FOC26_04530 [QKW84796.1]
GH186
  FOC26_14020 (MdoG) [QKW86519.1]
  FOC26_16870 [QKW87044.1]
GHnc
  FOC26_22800 [QKW88274.1]
  FOC26_05135 [QKW84908.1]
  FOC26_14285 (YceG) [QKW86571.1]
GT1
  FOC26_00095 (IroB) [QKW83959.1]
  FOC26_22345 (IroB) [QKW88048.1]
GT2
  FOC26_04660 [QKW84822.1]
  FOC26_11665 [QKW86090.1]
  FOC26_04240 (BcsA) [QKW84741.1]
  FOC26_20330 (ArnC) [QKW87676.1]
  FOC26_19470 (WcaE) [QKW87512.1]
  FOC26_14025 (MdoH) [QKW86520.1]
  FOC26_19490 (WcaA) [QKW87516.1]
  FOC26_12430 [QKW86227.1]
  FOC26_19350 (RfbV) [QKW87488.1]
  FOC26_12410 [QKW86223.1]
  FOC26_19330 (RfbN) [QKW87485.1]
GT4
  FOC26_19335 [QKW87486.1]
  FOC26_04720 (WaaB) [QKW88066.1]
  FOC26_04695 [QKW84829.1]
  FOC26_19415 (WcaL) [QKW87501.1]
  FOC26_04735 [QKW84836.1]
  FOC26_19445 (WcaI) [QKW87507.1]
  FOC26_12415 [QKW86224.1]
  FOC26_19480 (WcaC) [QKW87514.1]
GT5
  FOC26_03825 (GlgA) [QKW84663.1]
GT8
  FOC26_04715 (WaaO) [QKW84833.1]
  FOC26_04710 (RfaJ) [QKW84832.1]
GT9
  FOC26_04680 (RfaF) [QKW84826.1]
  FOC26_04685 (RfaC) [QKW84827.1]
  FOC26_04740 (RfaQ) [QKW84837.1]
GT19
  FOC26_10160 (LpxB) [QKW85815.1]
GT20
  FOC26_18515 (OtsA) [QKW87347.1]
GT26
  FOC26_05775 (RffM) [QKW85022.1]
GT28
  FOC26_09650 (MurG) [QKW85718.1]
GT30
  FOC26_04745 (WaaA) [QKW84838.1]
GT35
  FOC26_03820 (GlgP) [QKW84662.1]
  FOC26_03770 (MalP) [QKW84653.1]
GT51
  FOC26_02830 (MtgA) [QKW84475.1]
  FOC26_21570 (PbpC) [QKW87906.1]
  FOC26_03665 (MrcA) [QKW84632.1]
  FOC26_09995 (MrcB) [QKW85783.1]
GT52
  FOC26_04725 [QKW84834.1]
GT56
  FOC26_05765 [QKW85020.1]
GT73
  FOC26_04700 (WaaZ) [QKW84830.1]
GT83
  FOC26_20345 (ArnT) [QKW87679.1]
GT119
  FOC26_09645 (FtsW) [QKW85717.1]
  FOC26_12035 (MrdB) [QKW86158.1]
GT120
  FOC26_05770 (WzyE) [QKW85021.1]
GT121
  FOC26_04690 (RfaL) [QKW84828.1]
GTnc
  FOC26_12435 [QKW86228.1]
CE8
  FOC26_12700 [QKW86271.1]
CE9
  FOC26_12220 (NagA) [QKW86187.1]
CE11
  FOC26_09680 (LpxC) [QKW85724.1]
CBM34+GH13
  FOC26_11005 (MalZ) [QKW85962.1]
CBM48+GH13
  FOC26_03835 (GlgX) [QKW84665.1]
  FOC26_16530 (GlgX) [QKW86982.1]
  FOC26_16540 (TreZ) [QKW86984.1]
  FOC26_03840 (GlgB) [QKW84666.1]
CBM50
  FOC26_00840 (NlpD) [QKW84097.1]
  FOC26_00195 (LysM) [QKW83979.1]
  FOC26_01395 [QKW84202.1]
  FOC26_18325 (MepM) [QKW87310.1]